Organism: Thiocapsa roseopersicina. Proteins placed by automatic annotation (unreviewed entries).

Member: gamma-glutamyltransferase (EC 2.3.2.2); glutathione gamma-glutamate hydrolase (EC 3.4.19.13). Genes: SAMN05421783_1379 (A0A1H3CRK7)
  an N-terminal (5-L-glutamyl)-[peptide] + an alpha-amino acid = 5-L-glutamyl amino acid + an N-terminal L-alpha-aminoacyl-[peptide] [RHEA:23904]
  an S-substituted glutathione + H2O = an S-substituted L-cysteinylglycine + L-glutamate [RHEA:59468]
  glutathione + H2O = L-cysteinylglycine + L-glutamate [RHEA:28807]

Pathway: glutathione metabolism (sulfur metabolism) in Thiocapsa roseopersicina.
